Ubiquinone biosynthesis in Nonlabens dokdonensis DSW-6

Genome GCF_000332115.1 (Bacteroidota); 4 of 9 orthologous groups present.

- UbiA, 4-hydroxybenzoate polyprenyltransferase (COG0382; EC 2.5.1.39): DDD_RS09455 (WP_015362615.1, 313 aa), DDD_RS16010 (WP_015364005.1, 306 aa)
  an all-trans-polyprenyl diphosphate + 4-hydroxybenzoate = a 4-hydroxy-3-(all-trans-polyprenyl)benzoate + diphosphate
- UbiH, 2-polyprenyl-6-methoxyphenol hydroxylase (COG0654; EC 1.14.13.240): DDD_RS08915 (WP_015362506.1, 464 aa), DDD_RS15035 (WP_015363798.1, 485 aa)
  a 2-(all-trans-polyprenyl)phenol + NADPH + O2 + H(+) = a 3-(all-trans-polyprenyl)benzene-1,2-diol + NADP(+) + H2O
- AarF, Probable protein kinase of UbiI (COG0661): DDD_RS05565 (WP_015361804.1, 446 aa)
- UbiG, 2-polyprenyl-6-hydroxyphenol methylase (COG2227; EC 2.1.1.222): DDD_RS01255 (WP_015360895.1, 176 aa), DDD_RS05580 (WP_015361807.1, 257 aa), DDD_RS06735 (WP_015362049.1, 279 aa), DDD_RS08215 (WP_041567034.1, 215 aa), DDD_RS10595 (WP_015362848.1, 264 aa), DDD_RS11825 (WP_015363110.1, 239 aa), DDD_RS14940 (WP_015363779.1, 244 aa)
  a 3-(all-trans-polyprenyl)benzene-1,2-diol + S-adenosyl-L-methionine = a 2-methoxy-6-(all-trans-polyprenyl)phenol + S-adenosyl-L-homocysteine + H(+)
Not found in this genome: UbiC (COG3161), UbiD (COG0043), UbiX (COG0163), COQ7 (COG2941), COQ4 (COG5031)
